A KEGG organism pathway
Organism: Actinomyces sp. Chiba101 (Prokaryotes > Bacteria > Actinomycetota > Actinomyces)
Genes are placed on KEGG's reference pathway by orthology. The organism may not use every step.

Reactions
* L-Tyrosine <=> 3-(4-Hydroxyphenyl)pyruvate. L-Tyrosine + 2-Oxoglutarate <=> 3-(4-Hydroxyphenyl)pyruvate + L-Glutamate (R00734, EC 2.6.1.1, 2.6.1.9). Catalysed by aspartate aminotransferase: CHIBA101_0558; histidinol-phosphate aminotransferase: CHIBA101_0047, CHIBA101_1012.

Name of this pathway: Tyrosine metabolism - Actinomyces sp. Chiba101
KEGG pathway actc00350
Class: Metabolism > Amino acid metabolism
